A KEGG organism pathway
Organism: Saccoglossus kowalevskii (acorn worm) (Eukaryotes > Animals > other Deuterostomes > Hemichordates)
Projected from a reference pathway through KEGG orthologs, so not all of it need apply to this organism.

Reaction sequence 1
1. Tetrahydrofolate <=> 5,10-Methylenetetrahydrofolate. 5,10-Methylenetetrahydrofolate + Glycine + H2O <=> Tetrahydrofolate + L-Serine (R00945, EC 2.1.2.1). Catalysed by glycine hydroxymethyltransferase: 100371236, 100379038.
2. 5,10-Methylenetetrahydrofolate <=> 5,10-Methenyltetrahydrofolate. 5,10-Methylenetetrahydrofolate + NADP+ <=> 5,10-Methenyltetrahydrofolate + NADPH (R01220, EC 1.5.1.5). Catalysed by methylenetetrahydrofolate dehydrogenase (NADP+) / methenyltetrahydrofolate cyclohydrolase / formyltetrahydrofolate synthetase: 100366866. Alternatively: 5,10-Methylenetetrahydrofolate + NAD+ <=> 5,10-Methenyltetrahydrofolate + NADH (R01218, EC 1.5.1.15). Catalysed by methylenetetrahydrofolate dehydrogenase(NAD+) / 5,10-methenyltetrahydrofolate cyclohydrolase: 100372318.
3. 5,10-Methenyltetrahydrofolate <=> 10-Formyltetrahydrofolate. 5,10-Methenyltetrahydrofolate + H2O <=> 10-Formyltetrahydrofolate + H+ (R01655, EC 3.5.4.9). Catalysed by methylenetetrahydrofolate dehydrogenase (NADP+) / methenyltetrahydrofolate cyclohydrolase / formyltetrahydrofolate synthetase: 100366866; methylenetetrahydrofolate dehydrogenase(NAD+) / 5,10-methenyltetrahydrofolate cyclohydrolase: 100372318.
4. 10-Formyltetrahydrofolate <=> Tetrahydrofolate. Tetrahydrofolate + Formate + ATP <=> ADP + Orthophosphate + 10-Formyltetrahydrofolate (R00943, EC 6.3.4.3). Catalysed by methylenetetrahydrofolate dehydrogenase (NADP+) / methenyltetrahydrofolate cyclohydrolase / formyltetrahydrofolate synthetase: 100366866.

Reaction sequence 2
1. Choline => Betaine aldehyde. Choline + Acceptor <=> Betaine aldehyde + Reduced acceptor (R01025, EC 1.1.99.1). Catalysed by choline dehydrogenase: 100366344. Alternatively: Choline + Oxygen + 2 Reduced ferredoxin + 2 H+ <=> Betaine aldehyde + 2 H2O + 2 Oxidized ferredoxin (R07409, EC 1.14.15.7). Catalysed by choline monooxygenase: 100369278, 100373430, 102802673.
2. Betaine aldehyde => Betaine. Betaine aldehyde + NAD+ + H2O <=> Betaine + NADH + 2 H+ (R02565, EC 1.2.1.8). Catalysed by aldehyde dehydrogenase family 7 member A1: 100370075. Alternatively: Betaine aldehyde + NADP+ + H2O <=> Betaine + NADPH + 2 H+ (R02566, EC 1.2.1.8). Catalysed by aldehyde dehydrogenase family 7 member A1: 100370075.

Reaction sequence 3
1. L-Methionine => S-Adenosyl-L-methionine. Orthophosphate + Diphosphate + S-Adenosyl-L-methionine <=> ATP + L-Methionine + H2O (R00177, EC 2.5.1.6). Catalysed by S-adenosylmethionine synthetase: 100303509, 100369824, 100370858, 100371994.
2. S-Adenosyl-L-methionine => S-Adenosyl-L-homocysteine. S-Adenosyl-L-methionine + DNA cytosine <=> S-Adenosyl-L-homocysteine + 5-Methylcytosine in DNA (R04858, EC 2.1.1.37). Catalysed by DNA (cytosine-5)-methyltransferase 1: 100329020.
3. S-Adenosyl-L-homocysteine => L-Homocysteine. S-Adenosyl-L-homocysteine + H2O <=> Adenosine + L-Homocysteine (R00192, EC 3.13.2.1). Catalysed by adenosylhomocysteinase: 100372547, 100375237, 100375389.
4. L-Serine + L-Homocysteine => L-Cystathionine. L-Serine + L-Homocysteine <=> L-Cystathionine + H2O (R01290, EC 4.2.1.22). Catalysed by cystathionine beta-synthase: 100378497, 102809819.

Reaction sequence 4
1. Betaine => N,N-Dimethylglycine. Betaine + L-Homocysteine <=> N,N-Dimethylglycine + L-Methionine (R02821, EC 2.1.1.5). Catalysed by betaine-homocysteine S-methyltransferase: 100371248, 100372758, 100372908, 100374951, 100376137, 100376292, 100376443, 100376597, 100378429, 100378580, 100378727, 102807376.
2. N,N-Dimethylglycine => Sarcosine. N,N-Dimethylglycine + Tetrahydrofolate + Electron-transferring flavoprotein <=> Sarcosine + 5,10-Methylenetetrahydrofolate + Reduced electron-transferring flavoprotein (R01565, EC 1.5.8.4). Catalysed by dimethylglycine dehydrogenase: 100377832, 100377978.
3. Sarcosine => Glycine. Sarcosine + Tetrahydrofolate + Electron-transferring flavoprotein <=> Glycine + 5,10-Methylenetetrahydrofolate + Reduced electron-transferring flavoprotein (R00611, EC 1.5.8.3). Catalysed by sarcosine dehydrogenase: Sardh (100374616).

Further reactions
* L-Cystathionine => L-Cysteine. L-Cystathionine + H2O <=> L-Cysteine + Ammonia + 2-Oxobutanoate (R01001, EC 4.4.1.1). Catalysed by cystathionine gamma-lyase: 100367547, 100370087, 100373567.
* 5-Methyltetrahydrofolate <=> Tetrahydrofolate. 5-Methyltetrahydrofolate + L-Homocysteine <=> Tetrahydrofolate + L-Methionine (R00946, EC 2.1.1.13). Catalysed by 5-methyltetrahydrofolate--homocysteine methyltransferase: 100374464.
* Tetrahydrofolate <=> 5,10-Methylenetetrahydrofolate. [Protein]-S8-aminomethyldihydrolipoyllysine + Tetrahydrofolate <=> Dihydrolipoylprotein + 5,10-Methylenetetrahydrofolate + Ammonia (R04125, EC 2.1.2.10). Catalysed by glycine cleavage system T protein (aminomethyltransferase): 100379028.
* 5,10-Methylenetetrahydrofolate => 5-Methyltetrahydrofolate. 5-Methyltetrahydrofolate + NADP+ <=> 5,10-Methylenetetrahydrofolate + NADPH + H+ (R01224, EC 1.5.1.53). Catalysed by methylenetetrahydrofolate reductase (NADPH): MTHFR (100368141).
* 5,10-Methylenetetrahydrofolate <=> Dihydrofolate. dUMP + 5,10-Methylenetetrahydrofolate <=> Dihydrofolate + dTMP (R02101, EC 2.1.1.45). Catalysed by thymidylate synthase: 100368101.
* Dihydrofolate <=> Tetrahydrofolate. Tetrahydrofolate + NAD+ <=> Dihydrofolate + NADH + H+ (R00936, EC 1.5.1.3). Catalysed by dihydrofolate reductase: 100374824, 102803922.
* Dihydrofolate <=> Tetrahydrofolate. Tetrahydrofolate + NADP+ <=> Dihydrofolate + NADPH + H+ (R00939, EC 1.5.1.3). Catalysed by dihydrofolate reductase: 100374824, 102803922.
* 5,10-Methenyltetrahydrofolate => Folinic acid. Folinic acid <=> 5,10-Methenyltetrahydrofolate + H2O (R02300, EC 2.1.2.10). Catalysed by glycine cleavage system T protein (aminomethyltransferase): 100379028.
* Folinic acid => 5,10-Methenyltetrahydrofolate. ATP + Folinic acid + H+ <=> ADP + Orthophosphate + 5,10-Methenyltetrahydrofolate (R02301, EC 6.3.3.2). Catalysed by 5-formyltetrahydrofolate cyclo-ligase: 100369886.
* 5,10-Methenyltetrahydrofolate <=> 5-Formiminotetrahydrofolate. 5-Formiminotetrahydrofolate + H+ <=> 5,10-Methenyltetrahydrofolate + Ammonia (R02302, EC 4.3.1.4). Catalysed by glutamate formiminotransferase / formiminotetrahydrofolate cyclodeaminase: 100369906.
* 5-Formiminotetrahydrofolate <=> Tetrahydrofolate. 5-Formiminotetrahydrofolate + L-Glutamate <=> Tetrahydrofolate + N-Formimino-L-glutamate (R02287, EC 2.1.2.5). Catalysed by glutamate formiminotransferase / formiminotetrahydrofolate cyclodeaminase: 100369906.
* 5,10-Methenyltetrahydrofolate => Tetrahydrofolate. 5'-Phosphoribosylglycinamide + 5,10-Methenyltetrahydrofolate + H2O <=> 5'-Phosphoribosyl-N-formylglycinamide + Tetrahydrofolate (R04326, EC 2.1.2.2). Catalysed by phosphoribosylamine--glycine ligase / phosphoribosylglycinamide formyltransferase / phosphoribosylformylglycinamidine cyclo-ligase: 100370502.
* Folinic acid => Tetrahydrofolate. Folinic acid + L-Glutamate <=> Tetrahydrofolate + N-Formyl-L-glutamate (R03189, EC 2.1.2.5). Catalysed by glutamate formiminotransferase / formiminotetrahydrofolate cyclodeaminase: 100369906.
* 10-Formyltetrahydrofolate => Tetrahydrofolate. 10-Formyltetrahydrofolate + NADP+ + H2O <=> Tetrahydrofolate + CO2 + NADPH + H+ (R00941, EC 1.5.1.6). Catalysed by formyltetrahydrofolate dehydrogenase: 100377034.
* 10-Formyltetrahydrofolate <=> Tetrahydrofolate. 10-Formyltetrahydrofolate + 5'-Phosphoribosylglycinamide <=> Tetrahydrofolate + 5'-Phosphoribosyl-N-formylglycinamide (R04325, EC 2.1.2.2). Catalysed by phosphoribosylamine--glycine ligase / phosphoribosylglycinamide formyltransferase / phosphoribosylformylglycinamidine cyclo-ligase: 100370502.
* Glycine + S-Adenosyl-L-methionine => Sarcosine + S-Adenosyl-L-homocysteine. S-Adenosyl-L-methionine + Glycine <=> S-Adenosyl-L-homocysteine + Sarcosine (R00367, EC 2.1.1.20). Catalysed by glycine N-methyltransferase: 100378448.
* L-Homocysteine => L-Methionine. S-Methyl-L-methionine + L-Homocysteine <=> 2 L-Methionine (R11063, EC 2.1.1.10). Catalysed by homocysteine S-methyltransferase: 100370916.
* Folate => Tetrahydrofolate. Tetrahydrofolate + 2 NAD+ <=> Folate + 2 NADH + 2 H+ (R00937, EC 1.5.1.3). Catalysed by dihydrofolate reductase: 100374824, 102803922.
* Folate => Tetrahydrofolate. Tetrahydrofolate + 2 NADP+ <=> Folate + 2 NADPH + 2 H+ (R00940, EC 1.5.1.3). Catalysed by dihydrofolate reductase: 100374824, 102803922.
* Folate <=> Dihydrofolate. Dihydrofolate + NAD+ <=> Folate + NADH + H+ (R02235, EC 1.5.1.3). Catalysed by dihydrofolate reductase: 100374824, 102803922.
* Folate <=> Dihydrofolate. Dihydrofolate + NADP+ <=> Folate + NADPH + H+ (R02236, EC 1.5.1.3). Catalysed by dihydrofolate reductase: 100374824, 102803922.

Other genes on the map
* 100366996: glycine dehydrogenase (decarboxylating), mitochondrial-like [K00281; EC 1.4.4.2]
* 100375492: dihydrolipoyl dehydrogenase, mitochondrial-like [K00382; EC 1.8.1.4]

Name of this pathway: One carbon pool by folate - Saccoglossus kowalevskii (acorn worm)
KEGG pathway sko00670
Class: Metabolism > Metabolism of cofactors and vitamins

Modules complete in this genome
* Methionine degradation (M00035)
* C1-unit interconversion, eukaryotes (M00141)
* Cysteine biosynthesis, homocysteine + serine => cysteine (M00338)
* Betaine biosynthesis, choline => betaine (M00555)
* Glycine cleavage system (M00621)
* Betaine metabolism, animals, betaine => glycine (M00974)
